Lj1g3v2975990 targets
Lotus japonicus, PlantRegMap

Method: promoter motif matches that lie in conserved elements or pass the FunTFBS conservation filter

Targets with a functional binding site (FunTFBS) (39):
Lj0g3v0053769, Lj0g3v0053779, Lj0g3v0060819, Lj0g3v0078599, Lj0g3v0079279, Lj0g3v0101609, Lj0g3v0102049, Lj0g3v0102059, Lj0g3v0150789, Lj0g3v0151059, Lj0g3v0209609, Lj0g3v0209619, Lj0g3v0330739, Lj0g3v0350129, Lj1g3v1079100, Lj1g3v2295230, Lj1g3v4340030, Lj1g3v4340040, Lj1g3v4865380, Lj2g3v0621740, Lj2g3v0621750, Lj3g3v0428440, Lj3g3v1145950, Lj3g3v1411750, Lj3g3v1421840,
Lj3g3v3085550, Lj4g3v0510090, Lj4g3v1328820, Lj4g3v1561630, Lj4g3v2629890, Lj4g3v2805840, Lj4g3v2823360, Lj5g3v0805260, Lj6g3v0217020, Lj6g3v0815790, Lj6g3v0815800, Lj6g3v1918220, Ljchlorog3v0016210, Ljchlorog3v0016220

Targets with a motif in a conserved element (145):
Lj0g3v0000369, Lj0g3v0046869, Lj0g3v0061799, Lj0g3v0105259, Lj0g3v0113789, Lj0g3v0159529, Lj0g3v0166199, Lj0g3v0180899, Lj0g3v0188999, Lj0g3v0189879, Lj0g3v0190559, Lj0g3v0190779, Lj0g3v0190809, Lj0g3v0190819, Lj0g3v0190829, Lj0g3v0268639, Lj0g3v0270419, Lj0g3v0270429, Lj0g3v0272119.2, Lj0g3v0276269, Lj0g3v0282449, Lj0g3v0289789, Lj0g3v0290039, Lj0g3v0290469, Lj0g3v0290809,
Lj0g3v0290819, Lj0g3v0291039, Lj0g3v0291119, Lj0g3v0291849, Lj0g3v0292059, Lj0g3v0292479, Lj0g3v0294739, Lj0g3v0295989, Lj0g3v0296069, Lj0g3v0296829, Lj0g3v0297469, Lj0g3v0297729, Lj0g3v0298759, Lj0g3v0300239, Lj0g3v0303509, Lj0g3v0303939, Lj0g3v0304539, Lj0g3v0305049, Lj0g3v0305219, Lj0g3v0305269, Lj0g3v0308199, Lj0g3v0310439, Lj0g3v0310619, Lj0g3v0313229, Lj0g3v0315719,
Lj0g3v0316079, Lj0g3v0321519, Lj0g3v0324539, Lj0g3v0327799, Lj0g3v0328229, Lj0g3v0328239, Lj0g3v0328819, Lj0g3v0328889, Lj0g3v0329509, Lj0g3v0331729, Lj0g3v0333069, Lj0g3v0333149, Lj0g3v0335099, Lj0g3v0339929, Lj0g3v0340079, Lj0g3v0340109, Lj0g3v0342159, Lj0g3v0342659, Lj0g3v0343109, Lj0g3v0343209, Lj0g3v0343339, Lj0g3v0344129, Lj0g3v0346449, Lj0g3v0348149, Lj0g3v0348379,
Lj0g3v0348389, Lj0g3v0349539, Lj0g3v0349689, Lj0g3v0349739, Lj0g3v0350339, Lj0g3v0351159, Lj0g3v0351589, Lj0g3v0351999, Lj0g3v0353319, Lj0g3v0356269, Lj0g3v0356419, Lj0g3v0357069, Lj0g3v0357169, Lj0g3v0357359, Lj0g3v0357549, Lj0g3v0357779, Lj0g3v0359749, Lj0g3v0360049, Lj0g3v0360859, Lj0g3v0360949, Lj0g3v0361719, Lj0g3v0362539, Lj0g3v0363119, Lj0g3v0363129, Lj0g3v0363799,
Lj1g3v0437870, Lj1g3v0526540, Lj1g3v1207850, Lj1g3v1785450, Lj1g3v1991750, Lj1g3v2942080, Lj1g3v4106960, Lj1g3v4914270, Lj1g3v5020890, Lj2g3v0876710, Lj2g3v1119550, Lj2g3v1205570, Lj2g3v1338950, Lj2g3v1414880, Lj2g3v1415370, Lj2g3v2889680, Lj2g3v3281260, Lj3g3v2519980, Lj3g3v2948600, Lj3g3v2948620, Lj3g3v3214340, Lj3g3v3235380, Lj3g3v3271520, Lj4g3v0473090, Lj4g3v1330830,
Lj4g3v1687550, Lj4g3v1881540, Lj4g3v2263980, Lj4g3v2312410, Lj4g3v2882210, Lj4g3v3071640, Lj5g3v2222360, Lj5g3v2240940, Lj5g3v2240950, Lj5g3v2241390, Lj6g3v0528390, Lj6g3v0573310, Lj6g3v0573340, Lj6g3v0573350, Lj6g3v0573360, Lj6g3v0820210, Lj6g3v1358610, Lj6g3v1918250, Ljchlorog3v0000610, Ljchlorog3v0010880
